Glyoxylate and dicarboxylate metabolism in unclassified Clostridiales 4 (metagenomic species pangenome msp_0556)
Subsystem of Gut microbiome atlas model msp_0556, a genome-scale metabolic model of unclassified Clostridiales 4 (metagenomic species pangenome msp_0556). It holds 8 reactions.
The model file names no subsystems; reactions are grouped by the subsystem or pathway that their identifiers have in BiGG, VMH, KEGG or MetaCyc, so a group may be only a fragment of its pathway.

1. 4-Hydroxy-2-oxoglutarate glyoxylate-lyase (rxn00328), EC 4.1.3.16, 4.1.1.3, 4.1.2.14
   4-Hydroxy-2-oxoglutarate -> Pyruvate + Glyoxalate  (cytosol)

2. Glycolate:NAD+ oxidoreductase (rxn00512), EC 1.1.1.26, 1.1.1.29
   NADH + Glyoxalate + H+ -> NAD + Glycolate  (cytosol)

3. (S)-2-Hydroxy-acid:oxygen 2-oxidoreductase (rxn00333), EC 1.1.3.15
   O2 + Glycolate -> H2O2 + Glyoxalate  (cytosol)

4. glycine synthase (rxn00908), EC 2.1.2.10
   NAD + Glycine + Tetrahydrofolate <-> NADH + CO2 + NH3 + 5-10-Methylenetetrahydrofolate  (cytosol)

5. 2-Phosphoglycolate phosphohydrolase (rxn00980), EC 3.1.3.18
   H2O + 2-Phosphoglycolate -> Phosphate + H+ + Glycolate  (cytosol)

6. Glycol:NAD+ oxidoreductase (rxn01305), EC 1.1.1.77
   NAD + 1,2-Ethanediol <-> NADH + H+ + Glycolaldehyde  (cytosol)

7. glycolaldehyde:NAD+ oxidoreductase (rxn00979), EC 1.2.1.21
   H2O + NAD + Glycolaldehyde -> NADH + 2 H+ + Glycolate  (cytosol)

8. L-Glutamate:ferredoxin oxidoreductase (transaminating) (rxn12822), EC 1.4.7.1
   2-Oxoglutarate + L-Glutamine + 2 H+ + 2 Reducedferredoxin -> 2 L-Glutamate + 2 Oxidizedferredoxin  (cytosol)